A KEGG organism pathway
Organism: Methylocapsa sp. D3K7 (Prokaryotes > Bacteria > Alphaproteobacteria > Methylocapsa)
Derived from the reference map by orthology, which does not show that the pathway is active here.

[Reactions]
  2,3-Dihydroxybenzoate => Catechol. 2,3-Dihydroxybenzoate <=> Catechol + CO2 (R00821, EC 4.1.1.46). Catalysed by 2,3-dihydroxybenzoate decarboxylase: QEV83_06075.
  Benzoyl phosphate => Benzoate. Benzoyl phosphate + H2O <=> Benzoate + Orthophosphate (R01421, EC 3.6.1.7). Catalysed by acylphosphatase: QEV83_15765.
  Vanillate => 3,4-Dihydroxybenzoate. Vanillate + Oxygen + NADH + H+ <=> 3,4-Dihydroxybenzoate + NAD+ + H2O + Formaldehyde (R05274, EC 1.14.13.82). Catalysed by vanillate monooxygenase ferredoxin subunit: QEV83_12265.
  Benzamide => Benzoate. Benzamide + H2O <=> Benzoate + Ammonia (R05590, EC 3.5.1.4). Catalysed by amidase: QEV83_01360.

This pathway is Aminobenzoate degradation - Methylocapsa sp. D3K7.
KEGG pathway medk00627
Class: Metabolism > Xenobiotics biodegradation and metabolism
